A KEGG organism pathway
Organism: Fulvivirga ligni (Prokaryotes > Bacteria > Bacteroidota > Fulvivirga)
The steps and any description are KEGG's general ones. This genome's genes are matched to them by orthology.

Reaction sequence 1:
1) Tetrahydrofolate <=> 5,10-Methylenetetrahydrofolate. 5,10-Methylenetetrahydrofolate + Glycine + H2O <=> Tetrahydrofolate + L-Serine (R00945, EC 2.1.2.1). Catalysed by glycine hydroxymethyltransferase: LVD16_05860.
2) 5,10-Methylenetetrahydrofolate <=> 5,10-Methenyltetrahydrofolate. 5,10-Methylenetetrahydrofolate + NADP+ <=> 5,10-Methenyltetrahydrofolate + NADPH (R01220, EC 1.5.1.5). Catalysed by methylenetetrahydrofolate dehydrogenase (NADP+) / methenyltetrahydrofolate cyclohydrolase: LVD16_09620.
3) 5,10-Methenyltetrahydrofolate <=> 10-Formyltetrahydrofolate. 5,10-Methenyltetrahydrofolate + H2O <=> 10-Formyltetrahydrofolate + H+ (R01655, EC 3.5.4.9). Catalysed by methylenetetrahydrofolate dehydrogenase (NADP+) / methenyltetrahydrofolate cyclohydrolase: LVD16_09620.
4) 10-Formyltetrahydrofolate <=> Tetrahydrofolate. Tetrahydrofolate + Formate + ATP <=> ADP + Orthophosphate + 10-Formyltetrahydrofolate (R00943, EC 6.3.4.3). Catalysed by formate--tetrahydrofolate ligase: LVD16_21000.

Reaction sequence 2 (genes listed for only part of it):
1) L-Methionine => S-Adenosyl-L-methionine. Orthophosphate + Diphosphate + S-Adenosyl-L-methionine <=> ATP + L-Methionine + H2O (R00177, EC 2.5.1.6). Catalysed by S-adenosylmethionine synthetase: metK (LVD16_04920).
2) S-Adenosyl-L-methionine => S-Adenosyl-L-homocysteine. Reaction R04858. No gene is listed for this step.
3) S-Adenosyl-L-homocysteine => L-Homocysteine. S-Adenosyl-L-homocysteine + H2O <=> Adenosine + L-Homocysteine (R00192, EC 3.13.2.1). Catalysed by adenosylhomocysteinase: ahcY (LVD16_07730).
4) L-Serine + L-Homocysteine => L-Cystathionine. L-Serine + L-Homocysteine <=> L-Cystathionine + H2O (R01290, EC 4.2.1.22). Catalysed by cystathionine beta-synthase: LVD16_21175.

Further reactions:
L-Cystathionine => L-Cysteine. L-Cystathionine + H2O <=> L-Cysteine + Ammonia + 2-Oxobutanoate (R01001, EC 4.4.1.1). Catalysed by cystathionine gamma-lyase / homocysteine desulfhydrase: LVD16_02685.
5-Methyltetrahydrofolate <=> Tetrahydrofolate. 5-Methyltetrahydrofolate + L-Homocysteine <=> Tetrahydrofolate + L-Methionine (R00946, EC 2.1.1.13). Catalysed by 5-methyltetrahydrofolate--homocysteine methyltransferase: metH (LVD16_15725).
Tetrahydrofolate <=> 5,10-Methylenetetrahydrofolate. [Protein]-S8-aminomethyldihydrolipoyllysine + Tetrahydrofolate <=> Dihydrolipoylprotein + 5,10-Methylenetetrahydrofolate + Ammonia (R04125, EC 2.1.2.10). Catalysed by glycine cleavage system T protein (aminomethyltransferase): gcvT (LVD16_07310).
5,10-Methylenetetrahydrofolate <=> Dihydrofolate. dUMP + 5,10-Methylenetetrahydrofolate <=> Dihydrofolate + dTMP (R02101, EC 2.1.1.45). Catalysed by thymidylate synthase: thyA (LVD16_15475).
Dihydrofolate <=> Tetrahydrofolate. Tetrahydrofolate + NAD+ <=> Dihydrofolate + NADH + H+ (R00936, EC 1.5.1.3). Catalysed by dihydrofolate reductase: LVD16_10340.
Dihydrofolate <=> Tetrahydrofolate. Tetrahydrofolate + NADP+ <=> Dihydrofolate + NADPH + H+ (R00939, EC 1.5.1.3). Catalysed by dihydrofolate reductase: LVD16_10340.
5,10-Methylenetetrahydrofolate => 5-Methyltetrahydrofolate. 5-Methyltetrahydrofolate + NAD+ <=> 5,10-Methylenetetrahydrofolate + NADH + H+ (R07168, EC 1.5.1.54). Catalysed by methylenetetrahydrofolate reductase (NADH): metF (LVD16_15730).
5,10-Methenyltetrahydrofolate => Folinic acid. Folinic acid <=> 5,10-Methenyltetrahydrofolate + H2O (R02300, EC 2.1.2.10). Catalysed by glycine cleavage system T protein (aminomethyltransferase): gcvT.
Folinic acid => 5,10-Methenyltetrahydrofolate. ATP + Folinic acid + H+ <=> ADP + Orthophosphate + 5,10-Methenyltetrahydrofolate (R02301, EC 6.3.3.2). Catalysed by 5-formyltetrahydrofolate cyclo-ligase: LVD16_01650.
5,10-Methenyltetrahydrofolate => Tetrahydrofolate. 5'-Phosphoribosylglycinamide + 5,10-Methenyltetrahydrofolate + H2O <=> 5'-Phosphoribosyl-N-formylglycinamide + Tetrahydrofolate (R04326, EC 2.1.2.2). Catalysed by phosphoribosylglycinamide formyltransferase 1: purN (LVD16_06810).
10-Formyltetrahydrofolate <=> Tetrahydrofolate. 10-Formyltetrahydrofolate + 5'-Phosphoribosylglycinamide <=> Tetrahydrofolate + 5'-Phosphoribosyl-N-formylglycinamide (R04325, EC 2.1.2.2). Catalysed by phosphoribosylglycinamide formyltransferase 1: purN.
10-Formyltetrahydrofolate <=> Tetrahydrofolate. 10-Formyltetrahydrofolate + 1-(5'-Phosphoribosyl)-5-amino-4-imidazolecarboxamide <=> Tetrahydrofolate + 1-(5'-Phosphoribosyl)-5-formamido-4-imidazolecarboxamide (R04560, EC 2.1.2.3). Catalysed by phosphoribosylaminoimidazolecarboxamide formyltransferase / IMP cyclohydrolase: purH (LVD16_06815).
Folate => Tetrahydrofolate. Tetrahydrofolate + 2 NAD+ <=> Folate + 2 NADH + 2 H+ (R00937, EC 1.5.1.3). Catalysed by dihydrofolate reductase: LVD16_10340.
Folate => Tetrahydrofolate. Tetrahydrofolate + 2 NADP+ <=> Folate + 2 NADPH + 2 H+ (R00940, EC 1.5.1.3). Catalysed by dihydrofolate reductase: LVD16_10340.
Folate <=> Dihydrofolate. Dihydrofolate + NAD+ <=> Folate + NADH + H+ (R02235, EC 1.5.1.3). Catalysed by dihydrofolate reductase: LVD16_10340.
Folate <=> Dihydrofolate. Dihydrofolate + NADP+ <=> Folate + NADPH + H+ (R02236, EC 1.5.1.3). Catalysed by dihydrofolate reductase: LVD16_10340.

Other genes on the map:
gcvP (LVD16_01575): aminomethyl-transferring glycine dehydrogenase [K00281; EC 1.4.4.2]
lpdA (LVD16_05145): dihydrolipoyl dehydrogenase [K00382; EC 1.8.1.4]
lpdA (LVD16_05755): dihydrolipoyl dehydrogenase [K00382; EC 1.8.1.4]
LVD16_22550: NAD(P)/FAD-dependent oxidoreductase [K00382; EC 1.8.1.4]
gcvH (LVD16_00830): glycine cleavage system protein GcvH [K02437]

The pathway described above: One carbon pool by folate - Fulvivirga ligni
KEGG pathway flw00670
Class: Metabolism > Metabolism of cofactors and vitamins

Modules complete in this genome:
Tetrahydrofolate biosynthesis, GTP => THF (M00126)
C1-unit interconversion, prokaryotes (M00140)
Glycine cleavage system (M00621)
